Pathway: Tyrosine metabolism - Aquarana catesbeiana (American bullfrog)
KEGG pathway acat00350
Organism: Aquarana catesbeiana (American bullfrog) (Eukaryotes > Animals > Amphibians > Anura)
The steps and any description are KEGG's general ones. This genome's genes are matched to them by orthology.
Class: Metabolism > Amino acid metabolism

## Thyroid hormone biosynthesis, tyrosine => triiodothyronine/thyroxine (module M00043, complete in this genome)
(1) L-Tyrosine => 3-Iodo-L-tyrosine. Hydroiodic acid + 3-Iodo-L-tyrosine <=> Iodine + L-Tyrosine (R03539, EC 1.11.1.8). Catalysed by thyroid peroxidase: TPO (141141190).
(2) 3-Iodo-L-tyrosine => 3,5-Diiodo-L-tyrosine. Hydroiodic acid + 3,5-Diiodo-L-tyrosine <=> 3-Iodo-L-tyrosine + Iodine (R03973, EC 1.11.1.8). Catalysed by thyroid peroxidase: TPO.
(3) 3,5-Diiodo-L-tyrosine => Triiodothyronine. 3-Iodo-L-tyrosine + 3,5-Diiodo-L-tyrosine + Hydrogen peroxide <=> Triiodothyronine + Dehydroalanine + 2 H2O (R03953, EC 1.11.1.8). Catalysed by thyroid peroxidase: TPO.
(4) From the product of step 2: 3,5-Diiodo-L-tyrosine => Thyroxine. 2 3,5-Diiodo-L-tyrosine + Hydrogen peroxide <=> Thyroxine + Dehydroalanine + 2 H2O (R03208, EC 1.11.1.8). Catalysed by thyroid peroxidase: TPO.

## Catecholamine biosynthesis, tyrosine => dopamine => noradrenaline => adrenaline (module M00042, complete in this genome)
(1) L-Tyrosine => 3,4-Dihydroxy-L-phenylalanine. Tetrahydrobiopterin + L-Tyrosine + Oxygen <=> 3,4-Dihydroxy-L-phenylalanine + Dihydrobiopterin + H2O (R01815, EC 1.14.16.2). Catalysed by tyrosine 3-monooxygenase: TH (141112174), 141134536.
(2) 3,4-Dihydroxy-L-phenylalanine => Dopamine. 3,4-Dihydroxy-L-phenylalanine <=> Dopamine + CO2 (R02080, EC 4.1.1.28). Catalysed by aromatic-L-amino-acid/L-tryptophan decarboxylase: DDC (141144679).
(3) Dopamine => L-Noradrenaline. Dopamine + 2 Ascorbate + Oxygen <=> L-Noradrenaline + 2 Monodehydroascorbate + H2O (R02535, EC 1.14.17.1). Catalysed by dopamine beta-monooxygenase: DBH (141108247).
(4) L-Noradrenaline => L-Adrenaline. S-Adenosyl-L-methionine + L-Noradrenaline <=> S-Adenosyl-L-homocysteine + L-Adrenaline (R02533, EC 2.1.1.28). Catalysed by phenylethanolamine N-methyltransferase: PNMT (141113863).

## Tyrosine degradation, tyrosine => homogentisate (module M00044, partly present)
(1) L-Tyrosine => 3-(4-Hydroxyphenyl)pyruvate. L-Tyrosine + 2-Oxoglutarate <=> 3-(4-Hydroxyphenyl)pyruvate + L-Glutamate (R00734, EC 2.6.1.1, 2.6.1.5). Catalysed by tyrosine aminotransferase: TAT (141112818); aspartate aminotransferase, cytoplasmic: GOT1 (141105605), 141133104; aspartate aminotransferase, mitochondrial: GOT2 (141112654). Alternatively: L-Tyrosine + H2O + Oxygen <=> 3-(4-Hydroxyphenyl)pyruvate + Ammonia + Hydrogen peroxide (R00729, EC 1.4.3.2). Catalysed by L-amino-acid oxidase: 141110997.
(2) 3-(4-Hydroxyphenyl)pyruvate => Homogentisate. Reaction R02521. No gene is listed for this step.
(3) Homogentisate => 4-Maleylacetoacetate. Homogentisate + Oxygen <=> 4-Maleylacetoacetate (R02519, EC 1.13.11.5). Catalysed by homogentisate 1,2-dioxygenase: HGD (141129463).
(4) 4-Maleylacetoacetate <=> 4-Fumarylacetoacetate (R03181, EC 5.2.1.2). Catalysed by maleylacetoacetate isomerase: GSTZ1 (141116727).
(5) 4-Fumarylacetoacetate => Acetoacetate + Fumarate. Acetoacetate + Fumarate <=> 4-Fumarylacetoacetate + H2O (R01364, EC 3.7.1.2). Catalysed by fumarylacetoacetase: FAH (141131192).

## Further reactions
* 3,4-Dihydroxyphenylacetate => Homovanillate. S-Adenosyl-L-methionine + 3,4-Dihydroxyphenylacetate <=> S-Adenosyl-L-homocysteine + Homovanillate (R03304, EC 2.1.1.6). Catalysed by catechol O-methyltransferase: 141141086, 141141095.
* L-Dopachrome <=> 5,6-Dihydroxyindole-2-carboxylate (R03673, EC 5.3.3.12). Catalysed by dopachrome tautomerase: DCT (141127671).
* 5,6-Dihydroxyindole-2-carboxylate => 5,6-Indolequinone-2-carboxylic acid. 2 5,6-Dihydroxyindole-2-carboxylate + Oxygen <=> 2 5,6-Indolequinone-2-carboxylic acid + 2 H2O (R08965, EC 1.14.18.-). Catalysed by tyrosinase-related protein 1: TYRP1 (141148212).
* L-Tyrosine => Tyramine. L-Tyrosine <=> Tyramine + CO2 (R00736, EC 4.1.1.28). Catalysed by aromatic-L-amino-acid/L-tryptophan decarboxylase: DDC.
* Tyramine => 4-Hydroxyphenylacetaldehyde. Tyramine + H2O + Oxygen <=> 4-Hydroxyphenylacetaldehyde + Ammonia + Hydrogen peroxide (R02382, EC 1.4.3.4). Catalysed by monoamine oxidase: 141128786.
* 3-Fumarylpyruvate => Pyruvate + Fumarate. 3-Fumarylpyruvate + H2O <=> Fumarate + Pyruvate (R01085, EC 3.7.1.5). Catalysed by acylpyruvate hydrolase: FAHD1 (141148738).
* Gentisate aldehyde => 2,5-Dihydroxybenzoate. 2,5-Dihydroxybenzoate + Hydrogen peroxide <=> Gentisate aldehyde + Oxygen + H2O (R02657, EC 1.2.3.1). Catalysed by aldehyde oxidase: 141146728.
* 3-(4-Hydroxyphenyl)pyruvate <=> 2-Hydroxy-3-(4-hydroxyphenyl)propenoate (R03342, EC 5.3.2.1). Catalysed by phenylpyruvate tautomerase: 141129903, MIF (141141818).
* Dopamine => 3,4-Dihydroxyphenylacetaldehyde. Dopamine + H2O + Oxygen <=> 3,4-Dihydroxyphenylacetaldehyde + Ammonia + Hydrogen peroxide (R04300, EC 1.4.3.4). Catalysed by monoamine oxidase: 141128786.
* Dopamine => 3-Methoxytyramine. S-Adenosyl-L-methionine + Dopamine <=> S-Adenosyl-L-homocysteine + 3-Methoxytyramine (R04301, EC 2.1.1.6). Catalysed by catechol O-methyltransferase: 141141086, 141141095.
* 3-Methoxytyramine => 3-Methoxy-4-hydroxyphenylacetaldehyde. 3-Methoxytyramine + H2O + Oxygen <=> 3-Methoxy-4-hydroxyphenylacetaldehyde + Hydrogen peroxide + Ammonia (R04890, EC 1.4.3.4). Catalysed by monoamine oxidase: 141128786.
* L-Noradrenaline => 3,4-Dihydroxymandelaldehyde. L-Noradrenaline + H2O + Oxygen <=> 3,4-Dihydroxymandelaldehyde + Ammonia + Hydrogen peroxide (R02532, EC 1.4.3.4). Catalysed by monoamine oxidase: 141128786.
* 3,4-Dihydroxymandelate <=> 3-Methoxy-4-hydroxymandelate. S-Adenosyl-L-methionine + 3,4-Dihydroxymandelate <=> S-Adenosyl-L-homocysteine + 3-Methoxy-4-hydroxymandelate (R04887, EC 2.1.1.6). Catalysed by catechol O-methyltransferase: 141141086, 141141095.
* L-Noradrenaline => L-Normetanephrine. S-Adenosyl-L-methionine + L-Noradrenaline <=> S-Adenosyl-L-homocysteine + L-Normetanephrine (R02534, EC 2.1.1.6). Catalysed by catechol O-methyltransferase: 141141086, 141141095.
* L-Normetanephrine => 3-Methoxy-4-hydroxyphenylglycolaldehyde. L-Normetanephrine + H2O + Oxygen <=> 3-Methoxy-4-hydroxyphenylglycolaldehyde + Ammonia + Hydrogen peroxide (R04893, EC 1.4.3.4). Catalysed by monoamine oxidase: 141128786.
* L-Adrenaline => 3,4-Dihydroxymandelaldehyde. L-Adrenaline + H2O + Oxygen <=> 3,4-Dihydroxymandelaldehyde + Methylamine + Hydrogen peroxide (R02919, EC 1.4.3.4). Catalysed by monoamine oxidase: 141128786.
* L-Adrenaline => L-Metanephrine. S-Adenosyl-L-methionine + L-Adrenaline <=> S-Adenosyl-L-homocysteine + L-Metanephrine (R02920, EC 2.1.1.6). Catalysed by catechol O-methyltransferase: 141141086, 141141095.
* L-Metanephrine => 3-Methoxy-4-hydroxyphenylglycolaldehyde. L-Metanephrine + H2O + Oxygen <=> 3-Methoxy-4-hydroxyphenylglycolaldehyde + Hydrogen peroxide + Methylamine (R04894, EC 1.4.3.4). Catalysed by monoamine oxidase: 141128786.
* 3,4-Dihydroxyphenylethyleneglycol <=> 3,4-Dihydroxymandelaldehyde. 3,4-Dihydroxyphenylethyleneglycol + NAD+ <=> 3,4-Dihydroxymandelaldehyde + NADH + H+ (R04880, EC 1.1.1.1). Catalysed by S-(hydroxymethyl)glutathione dehydrogenase / alcohol dehydrogenase: 141110032; alcohol dehydrogenase 4: 141110042.
* 3,4-Dihydroxyphenylethyleneglycol => 3-Methoxy-4-hydroxyphenylethyleneglycol. S-Adenosyl-L-methionine + 3,4-Dihydroxyphenylethyleneglycol <=> S-Adenosyl-L-homocysteine + 3-Methoxy-4-hydroxyphenylethyleneglycol (R04881, EC 2.1.1.6). Catalysed by catechol O-methyltransferase: 141141086, 141141095.

## Modules complete in this genome
* Thyroid hormone biosynthesis, tyrosine => triiodothyronine/thyroxine (M00043)
* Catecholamine biosynthesis, tyrosine => dopamine => noradrenaline => adrenaline (M00042)
